A KEGG organism pathway
Organism: Tannerella serpentiformis (Prokaryotes > Bacteria > Bacteroidota > Tannerella)
Derived from the reference map by orthology, which does not show that the pathway is active here.
Only part of this genome's gene assignments is listed here.

## Genes
- secE (BCB71_00745): preprotein translocase subunit SecE [K03073]
- yajC (BCB71_10550): preprotein translocase subunit YajC [K03210]
- BCB71_10390: membrane protein insertase YidC [K03217]

Name of this pathway: Bacterial secretion system - Tannerella serpentiformis
KEGG pathway toh03070
Class: Environmental Information Processing > Membrane transport

Gram-negative bacteria secrete a wide range of proteins whose functions include biogenesis of organelles, such as pilli and flagella, nutrient acquisition, virulence, and efflux of drugs and other toxins. Six distinct secretion systems have been shown to mediate protein export through the inner and outer membranes of Gram-negative bacteria. These pathways are highly conserved throughout the Gram-negative bacterial species. In Gram-positive bacteria, secreted proteins are commonly translocated across the single membrane by the Sec pathway or the two-arginine (Tat) pathway.
